One subsystem of EMBL GEMs Amphibacillus xylanus NBRC 15112, a genome-scale metabolic model of Amphibacillus xylanus NBRC 15112: 25 reactions and 11 genes.
The model file names no subsystems; reactions are grouped by the subsystem or pathway that their identifiers have in BiGG, VMH, KEGG or MetaCyc, so a group may be only a fragment of its pathway.

1. 4 aminobutyrate reversible transport in via proton symport
   4-Aminobutanoate [extracellular space] + H+ [extracellular space] <=> 4-Aminobutanoate [cytosol] + H+ [cytosol]

2. Acetaldehyde reversible transport
   Acetaldehyde [extracellular space] <=> Acetaldehyde [cytosol]
   Genes: none (spontaneous)

3. L alanine reversible transport via proton symport
   L-Alanine [extracellular space] + H+ [extracellular space] <=> L-Alanine [cytosol] + H+ [cytosol]
   Genes: WP_015009618.1

4. Alanine-Sodium symporter
   L-Alanine [extracellular space] + Sodium [extracellular space] => L-Alanine [cytosol] + Sodium [cytosol]
   Genes: WP_015009618.1

5. L arganine reversible transport via proton symport
   L-Arginine [extracellular space] + H+ [extracellular space] => L-Arginine [cytosol] + H+ [cytosol]
   Genes: WP_015010107.1

6. Benzoate transport (diffusion)
   Benzoate [extracellular space] <=> Benzoate [cytosol]
   Genes: none (spontaneous)

7. CO2 transporter via diffusion
   CO2 [extracellular space] <=> CO2 [cytosol]
   Genes: none (spontaneous)

8. Deoxycytidine transport in via proton symport
   Deoxycytidine [extracellular space] + H+ [extracellular space] => Deoxycytidine [cytosol] + H+ [cytosol]

9. D lactate transport via proton symport
   H+ [extracellular space] + D-Lactate [extracellular space] <=> H+ [cytosol] + D-Lactate [cytosol]

10. Deoxyribose transport via ABC system
   ATP [cytosol] + H2O [cytosol] + Deoxyribose [extracellular space] => ADP [cytosol] + H+ [cytosol] + Phosphate [cytosol] + Deoxyribose [cytosol]
   Genes: WP_015010670.1 and WP_015010671.1 and WP_015010672.1 and WP_015010673.1

11. Ethanolamine transport via diffusion  extracellular
   Ethanolamine [extracellular space] <=> Ethanolamine [cytosol]

12. D-glucose transport in via proton symport
   D-Glucose [extracellular space] + H+ [extracellular space] => D-Glucose [cytosol] + H+ [cytosol]
   Genes: WP_015010788.1

13. Glycolate transport via proton symport, reversible
   Glycolate [extracellular space] + H+ [extracellular space] <=> Glycolate [cytosol] + H+ [cytosol]

14. Glycine reversible transport via proton symport
   Glycine [extracellular space] + H+ [extracellular space] <=> Glycine [cytosol] + H+ [cytosol]
   Genes: WP_015009618.1

15. Guanine reversible transport via proton symport
   Guanine [extracellular space] + H+ [extracellular space] => Guanine [cytosol] + H+ [cytosol]
   Genes: WP_015009162.1

16. H2O transport via diffusion
   H2O [extracellular space] <=> H2O [cytosol]
   Genes: none (spontaneous)

17. H2St
   Hydrogen sulfide [extracellular space] <=> Hydrogen sulfide [cytosol]
   Genes: none (spontaneous)

18. Hypoxanthine reversible transport via proton symport
   H+ [extracellular space] + Hypoxanthine [extracellular space] => H+ [cytosol] + Hypoxanthine [cytosol]
   Genes: WP_015009162.1

19. Potassium reversible transport  via proton symport
   H+ [extracellular space] + Potassium [extracellular space] => H+ [cytosol] + Potassium [cytosol]
   Genes: WP_015010354.1 or (WP_015009126.1 and WP_015010354.1)

20. D mannose transport in via proton symport
   H+ [extracellular space] + D-Mannose [extracellular space] => H+ [cytosol] + D-Mannose [cytosol]
   Genes: WP_015010788.1

21. Ammonia reversible transport
   Ammonium [extracellular space] <=> Ammonium [cytosol]
   Genes: none (spontaneous)

22. O2 transport  diffusion
   O2 [extracellular space] <=> O2 [cytosol]
   Genes: none (spontaneous)

23. Spermidine transport out via proton antiport
   Spermidine [cytosol] + H+ [extracellular space] => H+ [cytosol] + Spermidine [extracellular space]
   Genes: WP_015009345.1

24. Succinate transport via proton symport
   H+ [extracellular space] + Succinate [extracellular space] <=> H+ [cytosol] + Succinate [cytosol]

25. Thiamine transport in via proton symport
   H+ [extracellular space] + Thiamin [extracellular space] => H+ [cytosol] + Thiamin [cytosol]

Subsystem: Transport, extracellular